# Novobiocin biosynthesis - Falsihalocynthiibacter arcticus
KEGG pathway hat00401
Organism: Falsihalocynthiibacter arcticus (Prokaryotes > Bacteria > Alphaproteobacteria > Falsihalocynthiibacter)
Projected from a reference pathway through KEGG orthologs, so not all of it need apply to this organism.
Only part of this genome's gene assignments is listed here.
Class: Metabolism > Biosynthesis of other secondary metabolites

## Reactions
* L-Tyrosine <=> 3-(4-Hydroxyphenyl)pyruvate. L-Tyrosine + 2-Oxoglutarate <=> 3-(4-Hydroxyphenyl)pyruvate + L-Glutamate (R00734, EC 2.6.1.9). Catalysed by histidinol-phosphate aminotransferase: RC74_01280, RC74_10210.
